Glycolysis in Methylovirgula ligni

Class: Carbohydrate degradation. Proteins placed by automatic annotation (unreviewed entries).

Sub-pathway: D-glyceraldehyde 3-phosphate and glycerone phosphate from D-glucose
Step 2 of 4: glucose-6-phosphate isomerase (EC 5.3.1.9). Genes: pgi (DES32_2792, A0A3D9YS38)
  alpha-D-glucose 6-phosphate = beta-D-fructose 6-phosphate [RHEA:11816]
Step 4 of 4: fructose-bisphosphate aldolase (EC 4.1.2.13). Genes: DES32_2544 (A0A3D9YV63)
  beta-D-fructose 1,6-bisphosphate = D-glyceraldehyde 3-phosphate + dihydroxyacetone phosphate [RHEA:14729]

Sub-pathway: D-glyceraldehyde 3-phosphate from glycerone phosphate
Step 1 of 1: triose-phosphate isomerase (EC 5.3.1.1). Genes: tpiA (DES32_1826, A0A3D9YZI7)
  D-glyceraldehyde 3-phosphate = dihydroxyacetone phosphate [RHEA:18585]

Sub-pathway: pyruvate from D-glyceraldehyde 3-phosphate
Step 2 of 5: phosphoglycerate kinase (EC 2.7.2.3). Genes: pgk (DES32_2545, A0A3D9YXT0)
  (2R)-3-phosphoglycerate + ATP = (2R)-3-phospho-glyceroyl phosphate + ADP [RHEA:14801]
Step 3 of 5: phosphoglycerate mutase (2,3-diphosphoglycerate-dependent) (EC 5.4.2.11); phosphoglycerate mutase (2,3-diphosphoglycerate-independent) (EC 5.4.2.12). Genes: gpmA (DES32_2635, A0A3D9YPJ3)
  (2R)-2-phosphoglycerate = (2R)-3-phosphoglycerate [RHEA:15901]
Step 4 of 5: phosphopyruvate hydratase (EC 4.2.1.11). Genes: eno (DES32_1836, A0A3D9YZJ8)
  (2R)-2-phosphoglycerate = phosphoenolpyruvate + H2O [RHEA:10164]
Step 5 of 5: pyruvate kinase (EC 2.7.1.40). Genes: DES32_1189 (A0A3D9Z8F5)
  pyruvate + ATP = phosphoenolpyruvate + ADP + H(+) [RHEA:18157]
